A KEGG organism pathway
Organism: Niastella koreensis (Prokaryotes > Bacteria > Bacteroidota > Niastella)
Derived from the reference map by orthology, which does not show that the pathway is active here.

Reaction sequence 1
1) Pimeloyl-[acyl-carrier protein] => 8-Amino-7-oxononanoate. Pimeloyl-[acyl-carrier protein] + L-Alanine <=> 8-Amino-7-oxononanoate + Acyl-carrier protein + CO2 (R10124, EC 2.3.1.47). Catalysed by 8-amino-7-oxononanoate synthase: Niako_1537.
2) New starting compound: Pimeloyl-CoA => 8-Amino-7-oxononanoate. Pimeloyl-CoA + L-Alanine <=> 8-Amino-7-oxononanoate + CoA + CO2 (R03210, EC 2.3.1.47). Catalysed by 8-amino-7-oxononanoate synthase: Niako_1537.
3) 8-Amino-7-oxononanoate => 7,8-Diaminononanoate. S-Adenosyl-L-methionine + 8-Amino-7-oxononanoate <=> S-Adenosyl-4-methylthio-2-oxobutanoate + 7,8-Diaminononanoate (R03231, EC 2.6.1.62). Catalysed by adenosylmethionine---8-amino-7-oxononanoate aminotransferase: Niako_0958.
4) 7,8-Diaminononanoate => Dethiobiotin. ATP + 7,8-Diaminononanoate + CO2 <=> ADP + Orthophosphate + Dethiobiotin (R03182, EC 6.3.3.3). Catalysed by dethiobiotin synthetase: Niako_0916.
5) Dethiobiotin => Biotin. Dethiobiotin + Sulfur donor + 2 S-Adenosyl-L-methionine + 2 e- + 2 H+ <=> Biotin + 2 L-Methionine + 2 5'-Deoxyadenosine (R01078, EC 2.8.1.6). Catalysed by biotin synthase: Niako_3683.

Reaction sequence 2 (genes listed for only part of it)
1) Malonyl-[acyl-carrier protein] => Malonyl-[acp] methyl ester. Reaction R09543. No gene is listed for this step.
2) Malonyl-[acp] methyl ester => 3-Ketoglutaryl-[acp] methyl ester. Malonyl-[acp] methyl ester + Malonyl-[acyl-carrier protein] <=> 3-Ketoglutaryl-[acp] methyl ester + CO2 + Acyl-carrier protein (R10115, EC 2.3.1.179). Catalysed by 3-oxoacyl-[acyl-carrier-protein] synthase II: Niako_1559, Niako_5641.
3) 3-Ketoglutaryl-[acp] methyl ester => 3-Hydroxyglutaryl-[acp] methyl ester. 3-Ketoglutaryl-[acp] methyl ester + NADPH + H+ <=> 3-Hydroxyglutaryl-[acp] methyl ester + NADP+ (R10116, EC 1.1.1.100). Catalysed by 3-oxoacyl-[acyl-carrier protein] reductase: Niako_1637, Niako_4559, Niako_4912, Niako_5218, Niako_6081, Niako_6814.
4) 3-Hydroxyglutaryl-[acp] methyl ester => Enoylglutaryl-[acp] methyl ester. Reaction R10117. No gene is listed for this step.
5) Enoylglutaryl-[acp] methyl ester => Glutaryl-[acp] methyl ester. Enoylglutaryl-[acp] methyl ester + NADPH + H+ <=> Glutaryl-[acp] methyl ester + NADP+ (R10118, EC 1.3.1.10). Catalysed by enoyl-[acyl-carrier protein] reductase I: Niako_5480.
6) Glutaryl-[acp] methyl ester => 3-Ketopimeloyl-[acp] methyl ester. Glutaryl-[acp] methyl ester + Malonyl-[acyl-carrier protein] <=> 3-Ketopimeloyl-[acp] methyl ester + CO2 + Acyl-carrier protein (R10119, EC 2.3.1.179). Catalysed by 3-oxoacyl-[acyl-carrier-protein] synthase II: Niako_1559, Niako_5641.
7) 3-Ketopimeloyl-[acp] methyl ester => 3-Hydroxypimeloyl-[acp] methyl ester. 3-Ketopimeloyl-[acp] methyl ester + NADPH + H+ <=> 3-Hydroxypimeloyl-[acp] methyl ester + NADP+ (R10120, EC 1.1.1.100). Catalysed by 3-oxoacyl-[acyl-carrier protein] reductase: Niako_1637, Niako_4559, Niako_4912, Niako_5218, Niako_6081, Niako_6814.
8) 3-Hydroxypimeloyl-[acp] methyl ester => Enoylpimeloyl-[acp] methyl ester. Reaction R10121. No gene is listed for this step.
9) Enoylpimeloyl-[acp] methyl ester => Pimeloyl-[acyl-carrier protein] methyl ester. Enoylpimeloyl-[acp] methyl ester + NADPH + H+ <=> Pimeloyl-[acyl-carrier protein] methyl ester + NADP+ (R10122, EC 1.3.1.10). Catalysed by enoyl-[acyl-carrier protein] reductase I: Niako_5480.
10) Pimeloyl-[acyl-carrier protein] methyl ester => Pimeloyl-[acyl-carrier protein]. Reaction R09725. No gene is listed for this step.

Further reactions
- 8-Amino-7-(carboxyamino)nonanoate => Dethiobiotin. 8-Amino-7-(carboxyamino)nonanoate + ATP <=> Dethiobiotin + ADP + Orthophosphate (R12934, EC 6.3.3.3). Catalysed by dethiobiotin synthetase: Niako_0916.
- Biotin => Biotinyl-5'-AMP. ATP + Biotin <=> Diphosphate + Biotinyl-5'-AMP (R01074, EC 6.3.4.15). Catalysed by BirA family transcriptional regulator, biotin operon repressor / biotin---[acetyl-CoA-carboxylase] ligase: Niako_5768.
- Biotinyl-5'-AMP => Holo-[carboxylase]. Biotinyl-5'-AMP + Apo-[carboxylase] <=> AMP + Holo-[carboxylase] (R05145, EC 6.3.4.15). Catalysed by BirA family transcriptional regulator, biotin operon repressor / biotin---[acetyl-CoA-carboxylase] ligase: Niako_5768.

Other genes on the map
- Niako_1295: serine palmitoyltransferase [K00654; EC 2.3.1.50]

Name of this pathway: Biotin metabolism - Niastella koreensis
KEGG pathway nko00780
Class: Metabolism > Metabolism of cofactors and vitamins

Biotin (vitamin H or vitamin B7) is the essential cofactor of biotin-dependent carboxylases, such as pyruvate carboxylase and acetyl-CoA carboxylase. Mammals cannot synthesize biotin, while in bacteria, fungi, and plants it is synthesized from pimelate thioester through different pathways. In E. coli and many organisms, pimelate thioester is derived from malonyl-ACP. The pathway starts with the methylation to malonyl-ACP methyl ester, followed by the fatty acid chain elongation cycle to form pimeloyl-ACP methyl ester, which is then demethylated to form pimeloyl-ACP. Pimeloyl-ACP is converted to biotin through the final four steps in the biotin bicyclic ring assembly, which are conserved among biotin-producing organisms. In B. subtilis, biotin is derived from pimeloyl-ACP formed by oxidative cleavage of long-chain acyl-ACPs. Some bacteria synthesize biotin from pimeloyl-CoA derived from pimelate. Biotin is covalently attached to biotin-dependent carboxylase by biotin protein ligase, also known as holocarboxylase synthase in mammals, to form an active holocarboxylase. After degradation of the biotinylated carboxylase into biocytin, it is further degraded by biotinidase to release free biotin, which is recycled in holocarboxylase synthesis. Biotin is catabolized by beta-oxidation of the valeric acid side chain or oxidation of sulfur in the heterocyclic ring.

Modules complete in this genome
- Biotin biosynthesis, pimeloyl-ACP/CoA => biotin (M00123)
